Organism: Fusarium oligoseptatum. Proteins placed by automatic annotation (unreviewed entries).

Sub-pathway: 5-aminolevulinate from glycine
Step 1 of 1: 5-aminolevulinate synthase (EC 2.3.1.37). Genes: CEP52_001762 (A0A428UH82)
  succinyl-CoA + glycine + H(+) = 5-aminolevulinate + CO2 + CoA [RHEA:12921]

Sub-pathway: coproporphyrinogen-III from 5-aminolevulinate
Step 1 of 4: porphobilinogen synthase (EC 4.2.1.24). Genes: CEP52_003600 (A0A428U7Z6)
  2 5-aminolevulinate = porphobilinogen + 2 H2O + H(+) [RHEA:24064]
Step 2 of 4: hydroxymethylbilane synthase (EC 2.5.1.61). Genes: CEP52_006150 (A0A428TUF6)
  4 porphobilinogen + H2O = hydroxymethylbilane + 4 NH4(+) [RHEA:13185]
Step 4 of 4: uroporphyrinogen decarboxylase (EC 4.1.1.37). Genes: CEP52_003164 (A0A428UAB8)
  uroporphyrinogen III + 4 H(+) = coproporphyrinogen III + 4 CO2 [RHEA:19865]
  uroporphyrinogen I + 4 H(+) = coproporphyrinogen I + 4 CO2 [RHEA:31239]

Not placed at a step:
Other members. Genes: CEP52_009740 (A0A428TBS6), CEP52_004750 (A0A428U235), CEP52_002260 (A0A428UF53)

Pathway: protoporphyrin-IX biosynthesis (porphyrin-containing compound metabolism) in Fusarium oligoseptatum.
